Riboflavin metabolism - Croceibacter atlanticus
KEGG pathway cat00740
Organism: Croceibacter atlanticus (Prokaryotes > Bacteria > Bacteroidota > Croceibacter)
Genes are placed on KEGG's reference pathway by orthology. The organism may not use every step.
Class: Metabolism > Metabolism of cofactors and vitamins

Riboflavin biosynthesis, plants and bacteria, GTP => riboflavin/FMN/FAD (module M00125, partly present):
Step 1: GTP => 2,5-Diamino-6-(5-phospho-D-ribosylamino)pyrimidin-4(3H)-one. GTP + 4 H2O <=> Formate + 2,5-Diamino-6-(5-phospho-D-ribosylamino)pyrimidin-4(3H)-one + 2 Orthophosphate (R00425, EC 3.5.4.25). Catalysed by 3,4-dihydroxy 2-butanone 4-phosphate synthase / GTP cyclohydrolase II: CA2559_06265.
Step 2: 2,5-Diamino-6-(5-phospho-D-ribosylamino)pyrimidin-4(3H)-one => 5-Amino-6-(5'-phosphoribosylamino)uracil. 2,5-Diamino-6-(5-phospho-D-ribosylamino)pyrimidin-4(3H)-one + H2O <=> 5-Amino-6-(5'-phosphoribosylamino)uracil + Ammonia (R03459, EC 3.5.4.26). Catalysed by diaminohydroxyphosphoribosylaminopyrimidine deaminase / 5-amino-6-(5-phosphoribosylamino)uracil reductase: CA2559_12713.
Step 3: 5-Amino-6-(5'-phosphoribosylamino)uracil => 5-Amino-6-(5'-phospho-D-ribitylamino)uracil. 5-Amino-6-(5'-phospho-D-ribitylamino)uracil + NADP+ <=> 5-Amino-6-(5'-phosphoribosylamino)uracil + NADPH + H+ (R03458, EC 1.1.1.193). Catalysed by diaminohydroxyphosphoribosylaminopyrimidine deaminase / 5-amino-6-(5-phosphoribosylamino)uracil reductase: CA2559_12713.
Step 4: 5-Amino-6-(5'-phospho-D-ribitylamino)uracil => 5-Amino-6-(1-D-ribitylamino)uracil. Reaction R07280. No gene is listed for this step.
Step 5: New starting compound: D-Ribulose 5-phosphate => L-3,4-Dihydroxybutan-2-one 4-phosphate. D-Ribulose 5-phosphate <=> L-3,4-Dihydroxybutan-2-one 4-phosphate + Formate (R07281, EC 4.1.99.12). Catalysed by 3,4-dihydroxy 2-butanone 4-phosphate synthase / GTP cyclohydrolase II: CA2559_06265.
Step 6: 5-Amino-6-(1-D-ribitylamino)uracil + L-3,4-Dihydroxybutan-2-one 4-phosphate => 6,7-Dimethyl-8-(D-ribityl)lumazine. 5-Amino-6-(1-D-ribitylamino)uracil + L-3,4-Dihydroxybutan-2-one 4-phosphate <=> 6,7-Dimethyl-8-(D-ribityl)lumazine + 2 H2O + Orthophosphate (R04457, EC 2.5.1.78). Catalysed by 6,7-dimethyl-8-ribityllumazine synthase: CA2559_09783.
Step 7: 6,7-Dimethyl-8-(D-ribityl)lumazine => Riboflavin. 2 6,7-Dimethyl-8-(D-ribityl)lumazine <=> Riboflavin + 5-Amino-6-(1-D-ribitylamino)uracil (R00066, EC 2.5.1.9). Catalysed by riboflavin synthase: CA2559_02325.
Step 8: Riboflavin => FMN. ATP + Riboflavin <=> ADP + FMN (R00549, EC 2.7.1.26). Catalysed by riboflavin kinase / FMN adenylyltransferase: CA2559_04030.
Step 9: FMN => FAD. ATP + FMN <=> Diphosphate + FAD (R00161, EC 2.7.7.2). Catalysed by riboflavin kinase / FMN adenylyltransferase: CA2559_04030.

Further reactions:
  Prenol => Dimethylallyl phosphate. Prenol + ATP <=> Dimethylallyl phosphate + ADP (R12897, EC 2.7.1.-). Catalysed by hydroxyethylthiazole kinase: CA2559_10863.
